AGORA2 Anaerosporobacter mobilis DSM 15930: Propanoate metabolism
Organism: Anaerosporobacter mobilis DSM 15930
4 reactions and 10 genes.

- Acetoacetate + ATP + CoA → Acetoacetyl-CoA + AMP + Diphosphate in the cytosol. Acetoacetyl Coenzyme A:Acetate Coa-Transferase (EC 6.2.1.16), encoded by (BUB90_RS11060 or BUB90_RS16420 or BUB90_RS00080 or BUB90_RS11070 or BUB90_RS13255 or BUB90_RS08610) and unknown gene.
- 2-Oxobutanoate + CoA → Formate + Propanoyl-CoA in the cytosol. 2-Oxobutanoate formate lyase (EC 2.3.1.54), encoded by BUB90_RS02485 or BUB90_RS10055.
- phosphate + Propanoyl-CoA → CoA + Propanoyl phosphate in the cytosol. Phosphate acetyltransferase (EC 2.3.1.8), encoded by BUB90_RS00905.
- ADP + Propanoyl phosphate ⇌ ATP + Propionate in the cytosol. Propionate kinase (EC 2.7.2.1), encoded by BUB90_RS00900.